One subsystem of Exophiala_mesophila_CCFEE_6314_GCA_004011775.1-O--117.44078788644684 (zoey-rw/soil_microbe_GEMs), a genome-scale metabolic model of Exophiala mesophila: 4 reactions and 3 genes.
The model file names no subsystems; reactions are grouped by the subsystem or pathway that their identifiers have in BiGG, VMH, KEGG or MetaCyc, so a group may be only a fragment of its pathway.

1. D-Mannitol:NAD+ 2-oxidoreductase (1.1.1.67)
   D-mannitol + NAD(1-) <=> D-fructose + H+ + NADH(2-)  (cytosol)

2. D-mannose-6-phosphate aldose-ketose-isomerase (5.3.1.8)
   beta-D-fructofuranose 6-phosphate(2-) <=> alpha-D-mannose 6-phosphate(2-)  (cytosol)
   Genes: RVX70967.1

3. D-mannose 6-phosphate 1.6-phosphomutase (5.4.2.8)
   alpha-D-mannose 6-phosphate(2-) <=> alpha-D-mannose 1-phosphate(2-)  (cytosol)
   Genes: RVX66058.1

4. GTP:D-mannose-1-phosphate guanylyltransferase (2.7.7.13)
   GTP(4-) + H+ + alpha-D-mannose 1-phosphate(2-) => GDP-alpha-D-mannose(2-) + diphosphate(3-)  (cytosol)
   Genes: RVX72518.1

Subsystem: Fructose and mannose metabolism